Pathway: Tyrosine metabolism - Acinetobacter gyllenbergii
KEGG pathway agyl00350
Organism: Acinetobacter gyllenbergii (Prokaryotes > Bacteria > other Gammaproteobacteria > Acinetobacter)
Derived from the reference map by orthology, which does not show that the pathway is active here.
Class: Metabolism > Amino acid metabolism

## Tyrosine degradation, tyrosine => homogentisate (module M00044, partly present)
1) L-Tyrosine <=> 3-(4-Hydroxyphenyl)pyruvate. L-Tyrosine + 2-Oxoglutarate <=> 3-(4-Hydroxyphenyl)pyruvate + L-Glutamate (R00734, EC 2.6.1.1, 2.6.1.57, 2.6.1.9). Catalysed by aspartate aminotransferase: FPL18_12740; histidinol-phosphate aminotransferase: FPL18_03460; aromatic-amino-acid transaminase: FPL18_06525.
2) 3-(4-Hydroxyphenyl)pyruvate => Homogentisate. 3-(4-Hydroxyphenyl)pyruvate + Oxygen <=> Homogentisate + CO2 (R02521, EC 1.13.11.27). Catalysed by 4-hydroxyphenylpyruvate dioxygenase: hppD (FPL18_15185).
3) Homogentisate => 4-Maleylacetoacetate. Reaction R02519. No gene is listed for this step.
4) 4-Maleylacetoacetate <=> 4-Fumarylacetoacetate (R03181, EC 5.2.1.2). Catalysed by maleylacetoacetate isomerase: maiA (FPL18_15200).
5) 4-Fumarylacetoacetate => Acetoacetate + Fumarate. Acetoacetate + Fumarate <=> 4-Fumarylacetoacetate + H2O (R01364, EC 3.7.1.2). Catalysed by fumarylacetoacetase: fahA (FPL18_15205).

## Further reactions
* 5-Carboxymethyl-2-hydroxymuconate <=> 5-Carboxy-2-oxohept-3-enedioate (R04379, EC 5.3.3.10). Catalysed by 5-carboxymethyl-2-hydroxymuconate isomerase: FPL18_00025.
* 3,4-Dihydroxyphenylacetaldehyde => 3,4-Dihydroxyphenylacetate. 3,4-Dihydroxyphenylacetaldehyde + NAD+ + H2O <=> 3,4-Dihydroxyphenylacetate + NADH + H+ (R03300, EC 1.2.1.39). Catalysed by phenylacetaldehyde dehydrogenase: FPL18_01465.
* Tyramine => 4-Hydroxyphenylacetaldehyde. Tyramine + H2O + Oxygen <=> 4-Hydroxyphenylacetaldehyde + Ammonia + Hydrogen peroxide (R02382, EC 1.4.3.21). Catalysed by primary-amine oxidase: tynA (FPL18_01480).
* 4-Hydroxyphenylacetaldehyde <=> 4-Hydroxyphenylacetate. 4-Hydroxyphenylacetaldehyde + NAD+ + H2O <=> 4-Hydroxyphenylacetate + NADH + H+ (R02695, EC 1.2.1.39). Catalysed by phenylacetaldehyde dehydrogenase: FPL18_01465.
* 2,5-Dihydroxybenzoate => Maleylpyruvate. 2,5-Dihydroxybenzoate + Oxygen <=> Maleylpyruvate (R02656, EC 1.13.11.4). Catalysed by gentisate 1,2-dioxygenase: FPL18_06170.
* Maleylpyruvate <=> 3-Fumarylpyruvate (R03868, EC 5.2.1.4). Catalysed by maleylpyruvate isomerase: maiA (FPL18_06165).
* 3-Fumarylpyruvate => Pyruvate + Fumarate. 3-Fumarylpyruvate + H2O <=> Fumarate + Pyruvate (R01085, EC 3.7.1.20). Catalysed by fumarylpyruvate hydrolase: FPL18_06160.
* 4-Hydroxyphenylacetate => 3,4-Dihydroxyphenylacetate. 4-Hydroxyphenylacetate + Oxygen + NADH + H+ <=> 3,4-Dihydroxyphenylacetate + NAD+ + H2O (R02698, EC 1.14.14.9). Catalysed by 4-hydroxyphenylacetate 3-hydroxylase, reductase component: FPL18_01490.
* 4-Hydroxyphenylacetaldehyde => 4-Hydroxyphenylethanol. 4-Hydroxyphenylethanol + NAD+ <=> 4-Hydroxyphenylacetaldehyde + NADH + H+ (R04304, EC 1.1.1.90). Catalysed by aryl-alcohol dehydrogenase: FPL18_15815.
* Succinate semialdehyde => Succinate. Succinate semialdehyde + NAD+ + H2O <=> Succinate + NADH + H+ (R00713, EC 1.2.1.16). Catalysed by succinate-semialdehyde dehydrogenase / glutarate-semialdehyde dehydrogenase: FPL18_13830, FPL18_19175.
* Succinate semialdehyde => Succinate. Succinate semialdehyde + NADP+ + H2O <=> Succinate + NADPH + H+ (R00714, EC 1.2.1.16, 1.2.1.79). Catalysed by succinate-semialdehyde dehydrogenase / glutarate-semialdehyde dehydrogenase: FPL18_13830, FPL18_19175.
* Dopamine => 3,4-Dihydroxyphenylacetaldehyde. Dopamine + H2O + Oxygen <=> 3,4-Dihydroxyphenylacetaldehyde + Ammonia + Hydrogen peroxide (R04300, EC 1.4.3.21). Catalysed by primary-amine oxidase: tynA.
* 3,4-Dihydroxyphenylethyleneglycol <=> 3,4-Dihydroxymandelaldehyde. 3,4-Dihydroxyphenylethyleneglycol + NAD+ <=> 3,4-Dihydroxymandelaldehyde + NADH + H+ (R04880, EC 1.1.1.1). Catalysed by S-(hydroxymethyl)glutathione dehydrogenase / alcohol dehydrogenase: FPL18_16885.
